Organism: Actinidia chinensis
Source: MapMan bin assignment (PLAZA 5.0)

Regulatory phosphorylation (4):
Actinidia32615, Actinidia08667, Actinidia14853, Actinidia29026

Regulatory acetylation (1):
Actinidia11485

Non-photochemical quenching (11):
Actinidia07556 Actinidia06814 Actinidia16868 Actinidia03469 Actinidia30924 Actinidia16481 Actinidia29466 Actinidia06937 Actinidia05762 Actinidia31701 Actinidia05109

Thylakoid grana stacking (12):
Actinidia28509 Actinidia10097 Actinidia28081 Actinidia32728 Actinidia02809 Actinidia04919 Actinidia34178 Actinidia25318 Actinidia20189 Actinidia37657 Actinidia21683 Actinidia04818

Factor activities (8):
Actinidia21972, Actinidia24032, Actinidia24777, Actinidia26288, Actinidia27967, Actinidia28892, Actinidia38224, Actinidia40485

MapMan bin: Photosynthesis > photophosphorylation > photosystem II > photosynthetic acclimation
Identifier: 1.1.1.5
Parent bin: Photosynthesis > photophosphorylation > photosystem II
Child terms with annotated genes: Photosynthesis > photophosphorylation > photosystem II > photosynthetic acclimation > regulatory phosphorylation (4); Photosynthesis > photophosphorylation > photosystem II > photosynthetic acclimation > regulatory acetylation (1); Photosynthesis > photophosphorylation > photosystem II > photosynthetic acclimation > non-photochemical quenching (NPQ) (11); Photosynthesis > photophosphorylation > photosystem II > photosynthetic acclimation > thylakoid grana stacking (12); Photosynthesis > photophosphorylation > photosystem II > photosynthetic acclimation > acclimation factor activities (8)
